Organism: Acinetobacter baumannii. Proteins placed by automatic annotation (unreviewed entries).

Sub-pathway: menaquinol from 1,4-dihydroxy-2-naphthoate
Step 2 of 2: demethylmenaquinone methyltransferase (EC 2.1.1.163); 2-methoxy-6-polyprenyl-1,4-benzoquinol methylase (EC 2.1.1.201). Genes: ubiE (ABUW_3527, V5VGY4)
  a 2-demethylmenaquinol + S-adenosyl-L-methionine = a menaquinol + S-adenosyl-L-homocysteine + H(+) [RHEA:42640]
  a 2-methoxy-6-(all-trans-polyprenyl)benzene-1,4-diol + S-adenosyl-L-methionine = a 5-methoxy-2-methyl-3-(all-trans-polyprenyl)benzene-1,4-diol + S-adenosyl-L-homocysteine + H(+) [RHEA:28286]

Pathway: menaquinone biosynthesis (quinol/quinone metabolism) in Acinetobacter baumannii.
